Glycolate biosynthesis in Luteimonas chenhongjianii

Class: Organic acid metabolism. Proteins placed by automatic annotation (unreviewed entries).

Sub-pathway: glycolate from 2-phosphoglycolate
Step 1 of 1: phosphoglycolate phosphatase (EC 3.1.3.18). Genes: gph (CNR27_01285, A0A290XB10), gph (CNR27_09375, A0A290XF90)
  2-phosphoglycolate + H2O = glycolate + phosphate [RHEA:14369]
